A KEGG organism pathway
Organism: Streptomyces cathayae (Prokaryotes > Bacteria > Actinomycetota > Streptomyces)
The steps and any description are KEGG's general ones. This genome's genes are matched to them by orthology.
Only part of this genome's gene assignments is listed here.

## Reactions
  Propenoyl-CoA <=> 3-Hydroxypropionyl-CoA. 3-Hydroxypropionyl-CoA <=> Propenoyl-CoA + H2O (R03045, EC 4.2.1.17). Catalysed by enoyl-CoA hydratase: PYS65_11065.
  3-Oxopropanoate => Acetyl-CoA. 3-Oxopropanoate + CoA + NAD+ <=> Acetyl-CoA + CO2 + NADH + H+ (R00705, EC 1.2.1.18, 1.2.1.27). Catalysed by malonate-semialdehyde dehydrogenase (acetylating) / methylmalonate-semialdehyde dehydrogenase: mmsA (PYS65_23645).
  3-Oxopropanoate => Acetyl-CoA. 3-Oxopropanoate + CoA + NADP+ <=> Acetyl-CoA + CO2 + NADPH + H+ (R00706, EC 1.2.1.18). Catalysed by malonate-semialdehyde dehydrogenase (acetylating) / methylmalonate-semialdehyde dehydrogenase: mmsA.
  beta-Alanine <=> 3-Oxopropanoate. beta-Alanine + 2-Oxoglutarate <=> 3-Oxopropanoate + L-Glutamate (R00908, EC 2.6.1.19). Catalysed by 4-aminobutyrate aminotransferase / (S)-3-amino-2-methylpropionate transaminase / 5-aminovalerate transaminase: gabT (PYS65_10210).
  beta-Alanine => Pantothenate. ATP + (R)-Pantoate + beta-Alanine <=> AMP + Diphosphate + Pantothenate (R02473, EC 6.3.2.1). Catalysed by pantoate--beta-alanine ligase: panC (PYS65_15980).
  L-Aspartate => beta-Alanine. L-Aspartate <=> beta-Alanine + CO2 (R00489, EC 4.1.1.15). Catalysed by glutamate decarboxylase: PYS65_16120.
  5,6-Dihydrouracil <=> 3-Ureidopropionate. 5,6-Dihydrouracil + H2O <=> 3-Ureidopropionate (R02269, EC 3.5.2.2). Catalysed by dihydropyrimidinase: hydA (PYS65_05710).
  3-Aminopropanal => beta-Alanine. 3-Aminopropanal + NAD+ + H2O <=> beta-Alanine + NADH + H+ (R00904, EC 1.2.1.3). Catalysed by aldehyde dehydrogenase (NAD+): PYS65_13820, PYS65_28885, PYS65_32155.
  4-Aminobutyraldehyde => 4-Aminobutanoate. 4-Aminobutyraldehyde + NAD+ + H2O <=> 4-Aminobutanoate + NADH + H+ (R02549, EC 1.2.1.3). Catalysed by aldehyde dehydrogenase (NAD+): PYS65_13820, PYS65_28885, PYS65_32155.

The pathway described above: beta-Alanine metabolism - Streptomyces cathayae
KEGG pathway scay00410
Class: Metabolism > Metabolism of other amino acids
